Organism: Panicum hallii
Source: MapMan bin assignment (PLAZA 5.0)

Genes assigned to this bin (1):
- Pahal.1G432900

MapMan bin: Cell cycle organisation > DNA replication > preinitiation > MCM replicative DNA helicase complex > component MCM5
Identifier: 13.2.1.2.4
Parent bin: Cell cycle organisation > DNA replication > preinitiation > MCM replicative DNA helicase complex
